# Bacterial chemotaxis - Capilliphycus salinus
KEGG pathway csau02030
Organism: Capilliphycus salinus (Prokaryotes > Bacteria > Cyanobacteriota > Capilliphycus)
The steps and any description are KEGG's general ones. This genome's genes are matched to them by orthology.
Only part of this genome's gene assignments is listed here.
Class: Cellular Processes > Cell motility

Genes:
* cheB (ACL6C3_07905): two-component system, chemotaxis family, protein-glutamate methylesterase/glutaminase [K03412; EC 3.1.1.61, 3.5.1.44]
